One subsystem of EMBL GEMs Zunongwangia profunda SM A87 SMA 87, a genome-scale metabolic model of Zunongwangia profunda SM A87 SMA 87: 6 reactions and 2 genes.
The model file names no subsystems; reactions are grouped by the subsystem or pathway that their identifiers have in BiGG, VMH, KEGG or MetaCyc, so a group may be only a fragment of its pathway.

reaction | equation | compartment | EC | gene rule | PMID
Hydrolysis of galactomannan (extracellular) | 149 H2O + Galactomannan (n=600 repeat units mannose, alpha-1,4 man) → 150 Galactomannan(n=4 repeat units mannose, alpha-1,4 man) | extracellular space | - | WP_013070545.1 | -
Hydrolysis of galactomannan (extracellular) | 99 H2O + Galactomannan (n=600 repeat units mannose, alpha-1,4 man) → 100 Galactomannan(n=6 repeat units mannose, alpha-1,4 man) | extracellular space | - | WP_013070545.1 | -
Hydrolysis of galactomannan (extracellular) | 124 H2O + Galactomannan (n=600 repeat units mannose, alpha-1,4 man) → 75 Galactomannan(n=4 repeat units mannose, alpha-1,4 man) + 50 Galactomannan(n=6 repeat units mannose, alpha-1,4 man) | extracellular space | - | WP_013070545.1 | -
Mannase | H2O + Mannotetraose → D-Mannose + Mannotriose (beta-1,4) | cytosol | - | WP_013073547.1 | -
Mannase | H2O + Mannotriose (beta-1,4) → D-Mannose + Mannobiose (beta-1,4) | cytosol | - | WP_013073547.1 | -
Mannase | H2O + Mannobiose (beta-1,4) → 2 D-Mannose | cytosol | - | WP_013073547.1 | -

Subsystem: Mannan Metabolism